Pertussis - Azoarcus olearius BH72
KEGG pathway azo05133
Organism: Azoarcus olearius BH72 (Prokaryotes > Bacteria > Betaproteobacteria > Azoarcus)
Genes are placed on KEGG's reference pathway by orthology. The organism may not use every step.
Class: Human Diseases > Infectious disease: bacterial

Pertussis, also known as whooping cough, is an acute respiratory infectious disease caused by a bacteria called Bordetella Pertussis. The characteristic symptoms are paroxysmal cough, inspiratory wheezing and post-tussive vomiting. Following the inhalation of respiratory secretions from an infected individual, bacteria enter the upper respiratory tract and adhere to epithelial cells. Several adhesion factors have been implicated: the filamentous hemagglutinin (FHA), fimbriae, and pertactin (Prn). Pertussis toxin (Ptx) and adenylate cyclase toxin (ACT) have been identified so far as major protein toxins of B. pertussis. PTX is a hexameric AB5-type exotoxin. Catalytic A subunit catalyzes the ADP-ribosylation of the Gi subunits of the heterotrimeric G protein, then inhibits multiple downstream pathways. ACT is able to penetrate the cytoplasmic membrane of host cells and becomes activated through the cleavage and the binding of calmodulin (CaM). Activated ACT converts ATP to cyclic AMP and subverts cellular signaling pathways.

[Genes]
* tolC (azo0850): putative outer membrane efflux protein [K12340]
